Fbp2
Organism: Mus musculus (translated from human by orthology)
Evidence: text mining, prediction, high-throughput screens or automatic expansion of pathway diagrams; not curated as such by hand
Identifier: P70695
Protein name: Fructose-1,6-bisphosphatase isozyme 2

Text-mined or predicted regulation:
Nr1h3 (Oxysterols receptor LXR-alpha) induces transcription of Fbp2 [ExTRI; PMID 22415873]
Transcription factors without a cited paper, each regulates transcription of Fbp2: Ar, Rara, Rarb, Rarg [RegNetwork, TRED, DoRothEA confidence D]; Ctcf, E2f1, Egr1, Fos, Foxa1, Hnf4a, Stat1, Tfap2c [PAZAR, DoRothEA confidence D]